Phenylalanine metabolism in Serratia liquefaciens FDAARGOS 125
Subsystem of AGORA2 Serratia liquefaciens FDAARGOS 125, a genome-scale metabolic model of Serratia liquefaciens FDAARGOS 125, version 2.01. It holds 19 reactions and 24 genes.

reaction | equation | compartment | EC | gene rule | PMID
3-deoxy-D-arabino-heptulosonate 7-phosphate synthetase | D-Erythrose 4-phosphate + H2O + Phosphoenolpyruvate → 2-Dehydro-3-deoxy-D-arabino-heptonate 7-phosphate + phosphate | cytosol | 4.1.2.15 | unknown gene and (Serratia_liquefaciens_FDAARGOS_125__.RAST.CDS.1237 or Serratia_liquefaciens_FDAARGOS_125__.RAST.CDS.1715 or Serratia_liquefaciens_FDAARGOS_125__.RAST.CDS.274) and unknown gene | -
3-dehydroquinate synthase | 2-Dehydro-3-deoxy-D-arabino-heptonate 7-phosphate → 3-Dehydroquinate + phosphate | cytosol | 4.2.3.4 | Serratia_liquefaciens_FDAARGOS_125__.RAST.CDS.2798 | -
3-dehydroquinate dehydratase, irreversible | 3-Dehydroquinate → 3-Dehydroshikimate + H2O | cytosol | 4.2.1.10 | Serratia_liquefaciens_FDAARGOS_125__.RAST.CDS.2976 | -
shikimate dehydrogenase | 3-Dehydroshikimate + H+ + NADPH ⇌ NADP+ + Shikimate | cytosol | 1.1.1.25 | Serratia_liquefaciens_FDAARGOS_125__.RAST.CDS.2891 or Serratia_liquefaciens_FDAARGOS_125__.RAST.CDS.3175 | -
shikimate kinase | ATP + Shikimate → ADP + H+ + Shikimate 5-phosphate | cytosol | 2.7.1.71 | Serratia_liquefaciens_FDAARGOS_125__.RAST.CDS.2797 or Serratia_liquefaciens_FDAARGOS_125__.RAST.CDS.1575 | -
3-phosphoshikimate 1-carboxyvinyltransferase | Phosphoenolpyruvate + Shikimate 5-phosphate ⇌ 5-O-(1-Carboxyvinyl)-3-phosphoshikimate + phosphate | cytosol | 2.5.1.19 | Serratia_liquefaciens_FDAARGOS_125__.RAST.CDS.784 | -
chorismate synthase | 5-O-(1-Carboxyvinyl)-3-phosphoshikimate → chorismate + phosphate | cytosol | 4.2.3.5 | Serratia_liquefaciens_FDAARGOS_125__.RAST.CDS.4034 | -
chorismate mutase | chorismate → Prephenate | cytosol | 5.4.99.5 | Serratia_liquefaciens_FDAARGOS_125__.RAST.CDS.372 | -
L-arogenate:2-oxoglutarate aminotransferase | L-Arogenate + Oxaloacetate ⇌ L-aspartate + Prephenate | cytosol | 2.6.1.57 | Serratia_liquefaciens_FDAARGOS_125__.RAST.CDS.2948 | -
prephenate dehydratase | H+ + Prephenate → CO2 + H2O + keto-phenylpyruvate | cytosol | 4.2.1.51 | Serratia_liquefaciens_FDAARGOS_125__.RAST.CDS.1713 or Serratia_liquefaciens_FDAARGOS_125__.RAST.CDS.2946 | -
Phenylalanine Transaminase | 2-Oxoglutarate + L-phenylalanine ⇌ L-glutamate + keto-phenylpyruvate | cytosol | 2.6.1.1, 2.6.1.42, 2.6.1.5, 2.6.1.57, 2.6.1.58, 2.6.1.9 | Serratia_liquefaciens_FDAARGOS_125__.RAST.CDS.2948 or (Serratia_liquefaciens_FDAARGOS_125__.RAST.CDS.873 and unknown gene) or Serratia_liquefaciens_FDAARGOS_125__.RAST.CDS.4343 | -
2-oxopent-4-enoate hydratase | H2O + 2-Oxopent-4-enoate → 4-Hydroxy-2-oxopentanoate | cytosol | 4.2.1.80 | Serratia_liquefaciens_FDAARGOS_125__.RAST.CDS.1354 | -
4-hydroxy-2-oxopentanoate aldolase | 4-Hydroxy-2-oxopentanoate → Acetaldehyde + Pyruvate | cytosol | 4.1.3.39 | Serratia_liquefaciens_FDAARGOS_125__.RAST.CDS.1356 or Serratia_liquefaciens_FDAARGOS_125__.RAST.CDS.4407 | -
L-Phenylalanine Carboxy-Lyase | H+ + L-phenylalanine → CO2 + 2-phenylethanamine | cytosol | 4.1.1.28, 4.1.1.53 | Serratia_liquefaciens_FDAARGOS_125__.RAST.CDS.4382 | -
Quinate:pyrroloquinoline-quinone 5-oxidoreductase | Pyrroloquinoline-quinone + Quinate → 3-Dehydroquinate + Reduced pyrroloquinoline-quinone | cytosol | 1.1.99.25 | Serratia_liquefaciens_FDAARGOS_125__.RAST.CDS.41 | -
Phenylacetaldehyde:NAD+ Oxidoreductase Phenylalanine Metabolism Styrene Degradation | H2O + NAD+ + phenylacetaldehyde → 2 H+ + NADH + phenylacetate | cytosol | 1.2.1.5 | Serratia_liquefaciens_FDAARGOS_125__.RAST.CDS.1611 | -
Phenylacetate Coenzyme A Ligase | ATP + CoA + phenylacetate → AMP + phenylacetyl-CoA(4-) + Diphosphate | cytosol | 6.2.1.30 | Serratia_liquefaciens_FDAARGOS_125__.RAST.CDS.4349 | -
predicted multicomponent oxygenase/reductase subunit for phenylacetic acid degradation | H2O + O2 + phenylacetyl-CoA(4-) → cis-dihydrodiol derivative of phenylacetyl-CoA | cytosol | 1.14.13.149 | - | -
Beta-ketoadipyl-CoA thiolase | CoA + cis-dihydrodiol derivative of phenylacetyl-CoA + H2O → Acetyl-CoA + 3-hydroxyadipyl-CoA | cytosol | 2.3.1.16 | - | -

Genes: Serratia_liquefaciens_FDAARGOS_125__.RAST.CDS.372, Serratia_liquefaciens_FDAARGOS_125__.RAST.CDS.4034, Serratia_liquefaciens_FDAARGOS_125__.RAST.CDS.1237, Serratia_liquefaciens_FDAARGOS_125__.RAST.CDS.1715, Serratia_liquefaciens_FDAARGOS_125__.RAST.CDS.274, Serratia_liquefaciens_FDAARGOS_125__.RAST.CDS.2798, Serratia_liquefaciens_FDAARGOS_125__.RAST.CDS.2976, Serratia_liquefaciens_FDAARGOS_125__.RAST.CDS.1356, Serratia_liquefaciens_FDAARGOS_125__.RAST.CDS.4407, Serratia_liquefaciens_FDAARGOS_125__.RAST.CDS.2948, Serratia_liquefaciens_FDAARGOS_125__.RAST.CDS.1354, Serratia_liquefaciens_FDAARGOS_125__.RAST.CDS.4349, Serratia_liquefaciens_FDAARGOS_125__.RAST.CDS.873, Serratia_liquefaciens_FDAARGOS_125__.RAST.CDS.4343, Serratia_liquefaciens_FDAARGOS_125__.RAST.CDS.4382, Serratia_liquefaciens_FDAARGOS_125__.RAST.CDS.1713, Serratia_liquefaciens_FDAARGOS_125__.RAST.CDS.2946, Serratia_liquefaciens_FDAARGOS_125__.RAST.CDS.784, Serratia_liquefaciens_FDAARGOS_125__.RAST.CDS.41, Serratia_liquefaciens_FDAARGOS_125__.RAST.CDS.2891, Serratia_liquefaciens_FDAARGOS_125__.RAST.CDS.3175, Serratia_liquefaciens_FDAARGOS_125__.RAST.CDS.2797, Serratia_liquefaciens_FDAARGOS_125__.RAST.CDS.1575, Serratia_liquefaciens_FDAARGOS_125__.RAST.CDS.1611